Organism: Modicisalibacter ilicicola DSM 19980. Proteins placed by automatic annotation (unreviewed entries).

Member: 3-hydroxyisobutyrate dehydrogenase (EC 1.1.1.31). Genes: SAMN02745148_01857 (A0A1M4Z433)
  3-hydroxy-2-methylpropanoate + NAD(+) = 2-methyl-3-oxopropanoate + NADH + H(+) [RHEA:17681]

Pathway: L-valine degradation (amino-acid degradation) in Modicisalibacter ilicicola DSM 19980.
